Gut microbiome atlas model msp_0767: Tryptophan metabolism
Organism: unclassified Tyzzerella (metagenomic species pangenome msp_0767)
6 reactions.
The model file names no subsystems; reactions are grouped by the subsystem or pathway that their identifiers have in BiGG, VMH, KEGG or MetaCyc, so a group may be only a fragment of its pathway.

1. L-Tryotophan indole-lyase (deaminating) (rxn00473), EC 4.1.99.1
   H2O + L-Tryptophan -> NH3 + Pyruvate + indol  (cytosol)

2. N-Formylanthranilate amidohydrolase (rxn00729), EC 3.5.1.9
   H2O + Formylanthranilate <-> Formate + H+ + Anthranilate  (cytosol)

3. N-Formyl-L-kynurenine amidohydrolase (rxn01437), EC 3.5.1.9
   H2O + N-Formylkynurenine <-> Formate + H+ + L-Kynurenine  (cytosol)

4. Aryl-formylamine amidohydrolase (rxn03362), EC 3.5.1.9
   H2O + 5-Hydroxy-N-formylkynurenine <-> Formate + H+ + 5-Hydroxykynurenine  (cytosol)

5. Indole-3-acetaldehyde:NAD+ oxidoreductase (rxn01937), EC 1.2.1.3
   H2O + NAD + Indoleacetaldehyde -> NADH + 2 H+ + Indoleacetate  (cytosol)

6. 5-Hydroxyindoleacetaldehyde:NAD+ oxidoreductase (rxn03354), EC 1.2.1.3
   H2O + NAD + 5-Hydroxyindoleacetaldehyde -> NADH + 2 H+ + 5-Hydroxyindoleacetate  (cytosol)